Tricarboxylic acid cycle in Trichophyton soudanense CBS 452.61

Class: Carbohydrate metabolism. Proteins placed by automatic annotation (unreviewed entries).

Sub-pathway: succinate from succinyl-CoA (ligase route)
Step 1 of 1: succinate--CoA ligase (ADP-forming) (EC 6.2.1.5). Genes: H105_04296 (A0A022XTF4), H105_03095 (A0A022XYA9)
  succinate + ATP + CoA = succinyl-CoA + ADP + phosphate [RHEA:17661]

Sub-pathway: fumarate from succinate (eukaryal route)
Step 1 of 1: succinate dehydrogenase (EC 1.3.5.1). Genes: H105_06747 (A0A022XKX4), H105_01931 (A0A022Y1U9)
  a quinone + succinate = fumarate + a quinol [RHEA:40523]
